Organism: Saccharococcus thermophilus. Proteins placed by automatic annotation (unreviewed entries).

Sub-pathway: UMP from uracil
Step 1 of 1: uracil phosphoribosyltransferase (EC 2.4.2.9). Genes: upp (BDD39_000353, A0A846MEP0)
  UMP + diphosphate = 5-phospho-alpha-D-ribose 1-diphosphate + uracil [RHEA:13017]

Sub-pathway: UMP from uridine
Step 1 of 1: uridine/cytidine kinase (EC 2.7.1.48). Genes: udk (BDD39_002029, A0A846MGT1)
  cytidine + ATP = CMP + ADP + H(+) [RHEA:24674]
  uridine + ATP = UMP + ADP + H(+) [RHEA:16825]

Pathway: UMP biosynthesis via salvage pathway (pyrimidine metabolism) in Saccharococcus thermophilus.
